Pantothenate and CoA biosynthesis in Paraburkholderia fungorum
Subsystem of Paraburkholderia_fungorum_MAG_07_testmultiplegenomes (TheMEMOLab/SalmonMicrobialGenomeAtlas_SMGA), a genome-scale metabolic model of Paraburkholderia fungorum. It holds 13 reactions and 16 genes.
The model file names no subsystems; reactions are grouped by the subsystem or pathway that their identifiers have in BiGG, VMH, KEGG or MetaCyc, so a group may be only a fragment of its pathway.

- NADP+ + pant_R <-> H+ + NADPH + 2-Dehydropantoate in the cytosol. Pantoate NADP plus 2 oxidoreductase (EC 1.1.1.169), encoded by Paraburkholderia_fungorum_MAG_07__testmultiplegenomes.RAST.CDS.8484 or Paraburkholderia_fungorum_MAG_07__testmultiplegenomes.RAST.CDS.738 or Paraburkholderia_fungorum_MAG_07__testmultiplegenomes.RAST.CDS.2569 or Paraburkholderia_fungorum_MAG_07__testmultiplegenomes.RAST.CDS.993 or Paraburkholderia_fungorum_MAG_07__testmultiplegenomes.RAST.CDS.6947.
- H2O + 5,10-Methylenetetrahydrofolate + 3-Methyl-2-oxobutanoate <-> 5,6,7,8-Tetrahydrofolate + 2-Dehydropantoate in the cytosol. 5 10 Methylenetetrahydrofolate 3 methyl 2 oxobutanoate hydroxymethyltransferase (EC 2.1.2.11), encoded by Paraburkholderia_fungorum_MAG_07__testmultiplegenomes.RAST.CDS.5926.
- ATP + Pantetheine -> H+ + ADP + Pantetheine 4'-phosphate in the cytosol. ATP pantothenate 4 phosphotransferase (EC 2.7.1.33, 2.7.1.34), encoded by Paraburkholderia_fungorum_MAG_07__testmultiplegenomes.RAST.CDS.5856.
- ATP + Pantetheine 4'-phosphate -> Diphosphate + Dephospho-CoA in the cytosol. ATP pantetheine 4 phosphate adenylyltransferase (EC 2.7.7.3), encoded by Paraburkholderia_fungorum_MAG_07__testmultiplegenomes.RAST.CDS.5764.
- ATP + Dephospho-CoA -> H+ + ADP + CoA in the cytosol. ATP dephospho CoA 3 phosphotransferase (EC 2.7.1.24), encoded by Paraburkholderia_fungorum_MAG_07__testmultiplegenomes.RAST.CDS.6240.
- H+ + NADPH + alac_S <-> NADP+ + (R)-2,3-Dihydroxy-3-methylbutanoate in the cytosol. 2 3 Dihydroxy 3 methylbutanoate NADP plus oxidoreductase isomerizing (EC 1.1.1.86), encoded by Paraburkholderia_fungorum_MAG_07__testmultiplegenomes.RAST.CDS.8179.
- (R)-2,3-Dihydroxy-3-methylbutanoate -> H2O + 3-Methyl-2-oxobutanoate in the cytosol. 2 3 Dihydroxy 3 methylbutanoate hydro lyase (EC 4.2.1.9), encoded by Paraburkholderia_fungorum_MAG_07__testmultiplegenomes.RAST.CDS.2237 or Paraburkholderia_fungorum_MAG_07__testmultiplegenomes.RAST.CDS.8549 or Paraburkholderia_fungorum_MAG_07__testmultiplegenomes.RAST.CDS.7329 or Paraburkholderia_fungorum_MAG_07__testmultiplegenomes.RAST.CDS.8909.
- ATP + N-[(R)-pantothenoyl]-L-cysteinate -> H+ + ADP + N-((R)-4-Phosphopantothenoyl)-L-cysteine in the cytosol. ATP pantothenate 4 phosphotransferase (EC 2.7.1.33), encoded by Paraburkholderia_fungorum_MAG_07__testmultiplegenomes.RAST.CDS.5856.
- H+ + N-((R)-4-Phosphopantothenoyl)-L-cysteine -> CO2 + Pantetheine 4'-phosphate in the cytosol. N R 4 Phosphopantothenoyl L cysteine carboxy lyase (EC 4.1.1.36), encoded by Paraburkholderia_fungorum_MAG_07__testmultiplegenomes.RAST.CDS.7037.
- CoA + Apoprotein <-> Adenosine 3',5'-bisphosphate + ACP in the cytosol. CoA apo acyl carrier protein pantetheinephosphotransferase (EC 2.7.8.-, 2.7.8.7), encoded by Paraburkholderia_fungorum_MAG_07__testmultiplegenomes.RAST.CDS.6691.
- ATP + pnto_R -> H+ + ADP + D-4'-Phosphopantothenate in the cytosol. ATP pantothenate 4 phosphotransferase (EC 2.7.1.33), encoded by Paraburkholderia_fungorum_MAG_07__testmultiplegenomes.RAST.CDS.5856.
- CTP + L-Cysteine + D-4'-Phosphopantothenate -> 2 H+ + Diphosphate + CMP + N-((R)-4-Phosphopantothenoyl)-L-cysteine in the cytosol. 4 Phosphopantothenate L cysteine ligase (EC 6.3.2.5), encoded by Paraburkholderia_fungorum_MAG_07__testmultiplegenomes.RAST.CDS.7037.
- ATP + L-Cysteine + D-4'-Phosphopantothenate -> 2 H+ + Diphosphate + AMP + N-((R)-4-Phosphopantothenoyl)-L-cysteine in the cytosol. 4 Phosphopantothenate L cysteine ligase (EC 6.3.2.5, 6.3.2.51), encoded by Paraburkholderia_fungorum_MAG_07__testmultiplegenomes.RAST.CDS.7037.

Genes: Paraburkholderia_fungorum_MAG_07__testmultiplegenomes.RAST.CDS.6240, Paraburkholderia_fungorum_MAG_07__testmultiplegenomes.RAST.CDS.2237, Paraburkholderia_fungorum_MAG_07__testmultiplegenomes.RAST.CDS.8549, Paraburkholderia_fungorum_MAG_07__testmultiplegenomes.RAST.CDS.7329, Paraburkholderia_fungorum_MAG_07__testmultiplegenomes.RAST.CDS.8909, Paraburkholderia_fungorum_MAG_07__testmultiplegenomes.RAST.CDS.5926, Paraburkholderia_fungorum_MAG_07__testmultiplegenomes.RAST.CDS.8484, Paraburkholderia_fungorum_MAG_07__testmultiplegenomes.RAST.CDS.738, Paraburkholderia_fungorum_MAG_07__testmultiplegenomes.RAST.CDS.2569, Paraburkholderia_fungorum_MAG_07__testmultiplegenomes.RAST.CDS.993, Paraburkholderia_fungorum_MAG_07__testmultiplegenomes.RAST.CDS.6947, Paraburkholderia_fungorum_MAG_07__testmultiplegenomes.RAST.CDS.5856, Paraburkholderia_fungorum_MAG_07__testmultiplegenomes.RAST.CDS.5764, Paraburkholderia_fungorum_MAG_07__testmultiplegenomes.RAST.CDS.8179, Paraburkholderia_fungorum_MAG_07__testmultiplegenomes.RAST.CDS.7037, Paraburkholderia_fungorum_MAG_07__testmultiplegenomes.RAST.CDS.6691